# Protein biosynthesis > ribosome biogenesis > small ribosomal subunit (SSU) > SSU proteome > component RPS5

Organism: Setaria viridis
Source: MapMan bin assignment (PLAZA 5.0)

Genes assigned to this bin (2):
- LOC117833504 (small ribosomal subunit protein uS7)
- LOC117857217 (small ribosomal subunit protein uS7)

Identifier: 17.1.3.1.6
Parent bin: Protein biosynthesis > ribosome biogenesis > small ribosomal subunit (SSU) > SSU proteome
